Organism: Theobroma umbraticum. Proteins placed by automatic annotation (unreviewed entries).

Sub-pathway: UDP-alpha-D-xylose from UDP-alpha-D-glucuronate
Step 1 of 1: UDP-glucuronate decarboxylase (EC 4.1.1.35). Genes: LOC110412219 (A0A6J0ZUF2), LOC110421238 (A0A6J1AVK5), LOC110424894 (A0A6J1B9Y2)
  UDP-alpha-D-glucuronate + H(+) = UDP-alpha-D-xylose + CO2 [RHEA:23916]

Not placed at a step:
Other members. Genes: LOC110413500 (A0A6J1A0A3), LOC110420154 (A0A6J1AP84), LOC110421238 (A0A6J1ATW3)

Pathway: UDP-alpha-D-xylose biosynthesis (nucleotide-sugar biosynthesis) in Theobroma umbraticum.
